L-lysine biosynthesis via DAP pathway in Escherichia coli APEC O1

Class: Amino-acid biosynthesis. Proteins placed by automatic annotation (unreviewed entries).

Sub-pathway: (S)-tetrahydrodipicolinate from L-aspartate
Step 1 of 4: aspartate kinase (EC 2.7.2.4). Genes: lysC (APECO1_2444, A0A0H2Z545)
  L-aspartate + ATP = 4-phospho-L-aspartate + ADP [RHEA:23776]
Step 1 of 4: aspartate kinase (EC 2.7.2.4); homoserine dehydrogenase (EC 1.1.1.3). Genes: metL (APECO1_2531, A0A0H2Z4W6)
  L-aspartate + ATP = 4-phospho-L-aspartate + ADP [RHEA:23776]
  L-homoserine + NAD(+) = L-aspartate 4-semialdehyde + NADH + H(+) [RHEA:15757]
  L-homoserine + NADP(+) = L-aspartate 4-semialdehyde + NADPH + H(+) [RHEA:15761]
Step 1 of 4: aspartate kinase (EC 2.7.2.4); homoserine dehydrogenase (EC 1.1.1.3). Genes: thrA (APECO1_1976, A0A0H2YWC9)
  L-aspartate + ATP = 4-phospho-L-aspartate + ADP [RHEA:23776]
  L-homoserine + NADP(+) = L-aspartate 4-semialdehyde + NADPH + H(+) [RHEA:15761]
  L-homoserine + NAD(+) = L-aspartate 4-semialdehyde + NADH + H(+) [RHEA:15757]
Step 2 of 4: aspartate-semialdehyde dehydrogenase (EC 1.2.1.11). Genes: asd (APECO1_3024, A0A0H2Z3R0)
  L-aspartate 4-semialdehyde + phosphate + NADP(+) = 4-phospho-L-aspartate + NADPH + H(+) [RHEA:24284]
Step 3 of 4: 4-hydroxy-tetrahydrodipicolinate synthase (EC 4.3.3.7). Genes: dapA (APECO1_4079, A0A0H2Z182), APECO1_2993 (A0A0H2Z3I8)
  L-aspartate 4-semialdehyde + pyruvate = (2S,4S)-4-hydroxy-2,3,4,5-tetrahydrodipicolinate + H2O + H(+) [RHEA:34171]

Sub-pathway: LL-2,6-diaminopimelate from (S)-tetrahydrodipicolinate (succinylase route)
Step 2 of 3: succinyldiaminopimelate transaminase (EC 2.6.1.17); acetylornithine transaminase (EC 2.6.1.11). Genes: argD (APECO1_3096, A0A0H2Z3T3)
  N-succinyl-(2S,6S)-2,6-diaminopimelate + 2-oxoglutarate = (S)-2-succinylamino-6-oxoheptanedioate + L-glutamate [RHEA:11960]
  N(2)-acetyl-L-ornithine + 2-oxoglutarate = N-acetyl-L-glutamate 5-semialdehyde + L-glutamate [RHEA:18049]

Sub-pathway: DL-2,6-diaminopimelate from LL-2,6-diaminopimelate
Step 1 of 1: diaminopimelate epimerase (EC 5.1.1.7). Genes: dapF (APECO1_2667, A0A0H2Z4B8)
  (2S,6S)-2,6-diaminopimelate = meso-2,6-diaminopimelate [RHEA:15393]

Sub-pathway: L-lysine from DL-2,6-diaminopimelate
Step 1 of 1: diaminopimelate decarboxylase (EC 4.1.1.20). Genes: lysA (APECO1_3668, A0A0H2Z2A0)
  meso-2,6-diaminopimelate + H(+) = L-lysine + CO2 [RHEA:15101]
